One subsystem of Gut microbiome atlas model msp_1236, a genome-scale metabolic model of unclassified Lachnoclostridium (metagenomic species pangenome msp_1236): 11 reactions.
The model file names no subsystems; reactions are grouped by the subsystem or pathway that their identifiers have in BiGG, VMH, KEGG or MetaCyc, so a group may be only a fragment of its pathway.

1. UDPglucuronate 4-epimerase, EC 5.1.3.6
   UDPglucuronate <-> UDPgalacturonate  (cytosol)

2. 1,4-alpha-D-Glucan:orthophosphate alpha-D-glucosyltransferase, EC 2.4.1.1
   Phosphate + H+ + Starch <-> Glucose-1-phosphate + Amylose  (cytosol)

3. ATP:alpha-D-glucose-1-phosphate adenyltransferase, EC 2.7.7.27
   ATP + Glucose-1-phosphate <-> PPi + ADPglucose  (cytosol)

4. CTP:D-glucose-1-phosphate cytidylyltransferase, EC 2.7.7.33
   CTP + Glucose-1-phosphate <-> PPi + CDP-glucose  (cytosol)

5. Cyclomaltodextrin dextrin-hydrolase (decyclizing), EC 3.2.1.54
   H2O + Cyclomaltodextrin -> Maltodextrin  (cytosol)

6. 1,4-alpha-D-Glucan maltohydrolase, EC 3.2.1.2
   Starch -> 4 D-Glucose + Maltose  (cytosol)

7. Amylomaltase (maltotriose), EC 2.4.1.25
   Maltose + Amylotriose <-> D-Glucose + Maltotetraose  (cytosol)

8. Amylomaltase (maltotetraose), EC 2.4.1.25
   Maltose + Maltotetraose <-> D-Glucose + Maltopentaose  (cytosol)

9. Amylomaltase (maltopentaose), EC 2.4.1.25
   Maltose + Maltopentaose <-> D-Glucose + Maltohexaose  (cytosol)

10. alpha-D-Glucoside glucohydrolase, EC 3.2.1.20
   H2O + Maltose -> 2 D-Glucose  (cytosol)

11. Protein-N(pai)-phosphohistidine:sugar N(pai)-phosphotransferase, EC 2.7.1.69
   H+ + Maltose + Protein N-pros-phosphohistidine -> maltose-6-phosphate + Protein histidine  (cytosol)

Subsystem: Starch and sucrose metabolism